EMBL GEMs Legionella israelensis Bercovier 4, a genome-scale metabolic model of Legionella israelensis Bercovier 4: subsystems with one or two reactions
The model file names no subsystems; reactions are grouped by the subsystem or pathway that their identifiers have in BiGG, VMH, KEGG or MetaCyc, so a group may be only a fragment of its pathway.

1. 3-oxoadipyl-CoA thiolase, EC 2.3.1.174
   CoA + 3-Oxoadipyl-CoA => Acetyl-CoA + Succinyl-CoA  (cytosol)
   Genes: WP_058502402.1
Subsystem: Benzoate degradation

1. Phosphoacetylglucosamine mutase, EC 5.4.2.3
   N-Acetyl-D-glucosamine 6-phosphate <=> N-Acetyl-D-glucosamine 1-phosphate  (cytosol)
Subsystem: Aminosugars metabolism

1. Acyl-CoA dehydrogenase (butanoyl-CoA), EC 1.3.99.2
   Crotonoyl-CoA + H+ + NADH => Butanoyl-CoA + NAD+  (cytosol)
   Genes: WP_058501069.1
2. Acyl-CoA dehydrogenase (hexanoyl-CoA), EC 1.3.1.44
   H+ + Trans-Hex-2-enoyl-CoA + NADH => Hexanoyl-CoA (n-C6:0CoA) + NAD+  (cytosol)
   Genes: WP_058501069.1 or WP_058501451.1
Subsystem: Fatty Acid Degradation

1. Acyl Carrier Protein Synthase, EC 3.6.1.-
   CoA + H2O => 2 H+ + Pantetheine 4'-phosphate + Adenosine 3',5'-bisphosphate  (cytosol)
   Genes: WP_058502708.1
2. Phosphopantothenate-cysteine ligase, EC 6.3.2.5
   D-4'-Phosphopantothenate + CTP + L-Cysteine => N-((R)-4-Phosphopantothenoyl)-L-cysteine + CDP + H+ + Phosphate  (cytosol)
   Genes: WP_058500453.1
Subsystem: Vitamins and Cofactor Biosynthesis

1. Acetyl-CoA synthase (propionate), EC 6.2.1.17
   ATP + CoA + Propionate (n-C3:0) => AMP + Propanoyl-CoA + Diphosphate  (cytosol)
   Genes: WP_058502497.1
2. (S)-Methylmalonate semialdehyde:NAD+ oxidoreductase (CoA-propanoylating), EC 1.2.1.27
   CoA + NAD+ + (S)-Methylmalonate semialdehyde => CO2 + NADH + Propanoyl-CoA  (cytosol)
   Genes: WP_058500804.1
Subsystem: Propanoate metabolism

1. Phosphoribosylaminoimidazole carboxylase, EC 4.1.1.21
   5-amino-1-(5-phospho-D-ribosyl)imidazole + CO2 <=> 5-amino-1-(5-phospho-D-ribosyl)imidazole-4-carboxylate + H+  (cytosol)
   Genes: WP_058502653.1 and WP_058502654.1
Subsystem: IMP Biosynthesis

1. L-alanine dehydrogenase, EC 1.4.1.1
   L-Alanine + H2O + NAD+ => H+ + NADH + Ammonium + Pyruvate  (cytosol)
   Genes: WP_058502090.1
2. Ornithine transacetylase, EC 2.3.1.35
   N2-Acetyl-L-ornithine + L-Glutamate <=> N-Acetyl-L-glutamate + Ornithine  (cytosol)
   Genes: WP_058500415.1
Subsystem: Amino Acid Metabolism

1. D-alanine transaminase, EC 2.6.1.21
   2-Oxoglutarate + D-Alanine <=> D-Glutamate + Pyruvate  (cytosol)
   Genes: WP_058501765.1
Subsystem: Stickland Reaction

1. Aldehyde dehydrogenase  formaldehyde  NAD, EC 1.2.1.46
   Formaldehyde + H2O + NAD+ => Formate + 2 H+ + NADH  (cytosol)
   Genes: WP_058502052.1
Subsystem: Redox Metabolism

1. Allantoin transport in via proton symport
   Allantoin [extracellular space] + H+ [extracellular space] <=> Allantoin [cytosol] + H+ [cytosol]
Subsystem: Purine metabolism

1. B alanine pyruvate aminotransferase, EC 2.6.1.18
   Beta-Alanine + Pyruvate <=> L-Alanine + Malonate semialdehyde  (cytosol)
Subsystem: beta-Alanine metabolism

1. Adenylate kinase
   CMP + CTP <=> 2 CDP  (cytosol)
   Genes: WP_058501411.1
2. Adenylate kinase
   CTP + DCMP <=> CDP + DCDP  (cytosol)
   Genes: WP_058501411.1
Subsystem: Nucleotides

1. Cyanophycinase
   2 H2O + Cyanophycin (multi-Larginyl-poli [L--aspartic acid]) polimer (n+2) => L-Arginine + L-Aspartate + Cyanophycin (multi-Larginyl-poli [L--aspartic acid]) polimer (n)  (cytosol)
   Genes: WP_058500751.1
2. Cyanophycin sinthetase
   L-Arginine + L-Aspartate + 2 ATP + Cyanophycin (multi-Larginyl-poli [L--aspartic acid]) polimer (n) => 2 ADP + 2 H+ + 2 Phosphate + Cyanophycin (multi-Larginyl-poli [L--aspartic acid]) polimer (n+2)  (cytosol)
   Genes: WP_058500750.1
Subsystem: cyanophycin metabolism

1. GTP cyclohydrolase II
   GTP + 3 H2O => Formate + 2 H+ + Diphosphate + 2 5 Diamino 6 hydroxy 4 5 phosphoribosylamino pyrimidine  (cytosol)
   Genes: WP_058500809.1 or WP_058502086.1
2. Diaminohydroxyphosphoribosylaminopyrimidine deaminase
   H+ + H2O + 2 5 Diamino 6 hydroxy 4 5 phosphoribosylamino pyrimidine => 5-Amino-6-(5'-phosphoribosylamino)uracil + Ammonium  (cytosol)
   Genes: WP_058502088.1
Subsystem: Riboflavin metabolism

1. 6,7-dihydropteridine reductase, EC 1.5.1.34
   H+ + NADH + 6,7-Dihydrobiopterin => NAD+ + Tetrahydrobiopterin  (cytosol)
Subsystem: Tetrahydrobiopterin

1. Decaprenyl synthase, EC 2.5.1.91
   Farnesyl diphosphate + 7 Isopentenyl diphosphate => 7 Diphosphate + All trans Decaprenyl diphosphate  (cytosol)
   Genes: WP_058502515.1
2. Undecaprenyl-diphosphate synthase
   Isopentenyl diphosphate + All trans Decaprenyl diphosphate => Diphosphate + Undecaprenyl diphosphate  (cytosol)
   Genes: WP_058502515.1
Subsystem: Polyprenyl Metabolism

1. Fatty acid  CoA ligase  hexadecanoate, EC 6.2.1.3
   ATP + CoA + Hexadecanoate (n-C16:0) => AMP + Palmitoyl-CoA (n-C16:0CoA) + Diphosphate  (cytosol)
   Genes: WP_058501137.1
Subsystem: Fatty acid activation

1. D Fructose 1 phosphate D glyceraldehyde 3 phosphate lyase, EC 4.1.2.13
   D-Fructose 1-phosphate <=> Dihydroxyacetone phosphate + D-Glyceraldehyde  (cytosol)
2. Mannose 1 phosphate guanylyltransferase, EC 2.7.7.13
   GTP + H+ + D-Mannose 1-phosphate => GDP-D-mannose + Diphosphate  (cytosol)
   Genes: WP_058501528.1
Subsystem: Fructose and mannose metabolism

1. FRDO, EC 1.18.1.2
   NADP+ + Reduced ferredoxin <=> H+ + NADPH + Oxidized ferredoxin  (cytosol)
   Genes: WP_058501735.1 and WP_058501768.1
Subsystem: Respiratory chain

1. Glycerol-3-phosphate dehydrogenase (FAD), EC 1.1.99.5
   FAD + Glycerol 3-phosphate => Dihydroxyacetone phosphate + FADH2  (cytosol)
   Genes: WP_058501409.1
Subsystem: Central Metabolism

1. Galactose 1 phosphate uridylyltransferase, EC 2.7.7.64
   Alpha-D-Galactose 1-phosphate + H+ + UTP <=> Diphosphate + UDPgalactose  (cytosol)
Subsystem: Galactose metabolism

1. Glyoxylate oxidase
   Glyoxylate + H2O + NAD+ => 2 H+ + NADH + Oxalate  (cytosol)
   Genes: WP_058502052.1
2. Glyoxylate dehydrogenase, EC 1.2.3.5
   Glyoxylate + H2O + O2 => H+ + Hydrogen peroxide + Oxalate  (cytosol)
   Genes: WP_058500772.1
Subsystem: Glyoxylate and dicarboxylate metabolism

1. D-Glyceraldehyde dehydrogenase, EC 1.2.1.3
   D-Glyceraldehyde + H2O + NAD+ => (R)-Glycerate + 2 H+ + NADH  (cytosol)
   Genes: WP_058502052.1
Subsystem: Glycerolipid metabolism

1. Glyoxalase I; Ni-dependent, EC 4.4.1.5
   (R)-S-Lactoylglutathione <=> Reduced glutathione + Methylglyoxal  (cytosol)
Subsystem: Calvin cycle/Pentose phosphate pathway

1. Hydroxymethylglutaryl-CoA lyase, EC 4.1.3.4
   Hydroxymethylglutaryl CoA => Acetoacetate + Acetyl-CoA  (cytosol)
   Genes: WP_058502496.1
Subsystem: Terpenoid backbone biosynthesis

1. Isocitrate dehydrogenase (NAD), EC 1.1.1.41
   Isocitrate + NAD+ <=> 2-Oxoglutarate + CO2 + NADH  (cytosol)
   Genes: WP_058502572.1
Subsystem: Citrate cycle (TCA cycle)

1. Potassium transport out via proton antiport
   Potassium [cytosol] + H+ [extracellular space] => H+ [cytosol] + Potassium [extracellular space]
   Genes: WP_058500834.1 or WP_058500835.1 or WP_058500836.1 or WP_058500855.1 or WP_065235964.1
2. Nitrite transport, extracellular
   Nitrite [cytosol] => Nitrite [extracellular space]
   Genes: WP_058501608.1
Subsystem: Channel-type facilitator

1. 5-Methylcytosine aminohydrolase, EC 3.5.4.1
   H+ + H2O + 5-Methylcytosine <=> Ammonium + Thymine  (cytosol)
   Genes: WP_058501504.1
Subsystem: Nucleotide Metabolism

1. Myo Inositol 1 phosphate synthase, EC 5.5.1.4
   D-Glucose 6-phosphate => 1D-myo-Inositol 1-phosphate  (cytosol)
Subsystem: Inositol phosphate metabolism

1. Methylmalonate-semialdehyde dehydrogenase (propanol), EC 1.2.1.87
   CoA + NAD+ + Propanal <=> H+ + NADH + Propanoyl-CoA  (cytosol)
   Genes: WP_058500804.1
Subsystem: 1 2 Propanediol Catabolism

1. Methylmalonate-semialdehyde dehydrogenase (malonic semialdehyde), EC 1.2.1.27
   CoA + Malonate semialdehyde + NAD+ => Acetyl-CoA + CO2 + NADH  (cytosol)
   Genes: WP_058500804.1
Subsystem: Inositol Metabolism

1. Maltose phosphorylase, EC 2.4.1.8
   Maltose + Phosphate => D-Glucose + Beta D Glucose 1 phosphate  (cytosol)
   Genes: WP_065235980.1
Subsystem: Starch and sucrose metabolism

1. NAPRTase, EC 2.4.2.11
   H+ + Nicotinate + 5-Phospho-alpha-D-ribose 1-diphosphate => Nicotinate D-ribonucleotide + Diphosphate  (cytosol)
   Genes: WP_058501478.1
Subsystem: Nicotinate and nicotinamide metabolism

1. Ammomnium proton dissociation
   H+ + Ammonia <=> Ammonium  (cytosol)
   Genes: none (spontaneous)
Subsystem: Other

1. Nucleoside-triphosphatase (ATP), EC 3.6.4.9
   ATP + H2O => ADP + H+ + Phosphate  (cytosol)
   Genes: WP_058500648.1 or WP_058501269.1 or WP_058502771.1
2. ATP maintenance requirement, EC 3.6.1.15, 3.6.1.3, 3.6.1.5
   ATP + H2O => ADP + H+ + Phosphate  (cytosol)
   Genes: none (spontaneous)
Subsystem: Biomass and maintenance functions

1. NTRARz
   Nitrate + Reduced thioredoxin => H2O + Nitrite + Oxidized thioredoxin  (cytosol)
   Genes: WP_058503053.1
Subsystem: Nitrite metabolism

1. Pyruvate dehydrogenase (lipoamide), EC 1.2.4.1
   H+ + Pyruvate + Lipoamide => CO2 + S-Acetyldihydrolipoamide  (cytosol)
   Genes: WP_058501421.1
2. Pyruvate dehydrogenase (dihydrolipoamide) reversible, EC 2.3.1.12
   CoA + S-Acetyldihydrolipoamide <=> Acetyl-CoA + Dihydrolipoamide  (cytosol)
   Genes: WP_058501420.1
Subsystem: Gluconeogenesis

1. L-Phenylalanine,tetrahydrobiopterin:oxygen oxidoreductase (4-hydroxylating) Phenylalanine, tyrosine and tryptophan biosynthesis EC:1.14.16.1
   O2 + L-Phenylalanine + Tetrahydrobiopterin => H2O + L-Tyrosine + 6,7-Dihydrobiopterin  (cytosol)
   Genes: WP_058502535.1
Subsystem: Homogentisate Pathway

1. Polyphosphate kinase
   ATP + Diphosphate => ADP + Inorganic triphosphate  (cytosol)
   Genes: WP_058500782.1
Subsystem: Respiration

1. Phosphoribosylaminoimidazole synthetase, EC 6.3.3.1
   ATP + 2-(Formamido)-N1-(5-phospho-D-ribosyl)acetamidine => ADP + 5-amino-1-(5-phospho-D-ribosyl)imidazole + H+ + Phosphate  (cytosol)
   Genes: WP_058502025.1
Subsystem: Nucleotides and nucleic acids

1. Pyridoxine oxidase, EC 1.4.3.5
   O2 + Pyridoxine => Hydrogen peroxide + Pyridoxal  (cytosol)
   Genes: WP_058501580.1
Subsystem: Vitamin B6 metabolism

1. Pyridoxal oxidase, EC 1.4.3.5
   2 Hydrogen peroxide + Pyridoxamine => 2 H2O + Ammonium + 0.5 O2 + Pyridoxal  (cytosol)
   Genes: WP_058501580.1
Subsystem: Pyridoxine Metabolism

1. Hydrogen peroxide reductase (thioredoxin), EC 1.11.1.16
   Hydrogen peroxide + Reduced thioredoxin => 2 H2O + Oxidized thioredoxin  (cytosol)
   Genes: (WP_058500518.1 and WP_058501410.1) or (WP_058500518.1 and WP_058502663.1)
Subsystem: Cofactor and Prosthetic Group Metabolism

1. L-threonine transport via ABC system
   ATP [cytosol] + H2O [cytosol] + L-Threonine [extracellular space] => ADP [cytosol] + H+ [cytosol] + Phosphate [cytosol] + L-Threonine [cytosol]
Subsystem: ATP-driven transport

1. Toluene monooxygenase  pWW0, EC 1.14.13, 1.14.13.
   H+ + NADH + O2 + Toluene => H2O + NAD+ + Benzyl alcohol  (cytosol)
Subsystem: Aromatic Compounds Degradation, Toluene Pathway